Organism: Zea mays
Source: MapMan bin assignment (PLAZA 5.0)

Genes assigned to this bin (2):
- LOC100125648 (Mre11B protein)
- LOC100285133 (double-strand break repair protein MRE11)

MapMan bin: Cell cycle organisation > mitosis and meiosis > meiotic recombination > meiotic double strand break processing > MRE11-RAD50-NBS1 (MRN) complex > component MRE11
Identifier: 13.3.5.3.1.1
Parent bin: Cell cycle organisation > mitosis and meiosis > meiotic recombination > meiotic double strand break processing > MRE11-RAD50-NBS1 (MRN) complex
